Nucleotide interconversion in Brevundimonas subvibrioides ATCC 15264
Subsystem of AGORA2 Brevundimonas subvibrioides ATCC 15264, a genome-scale metabolic model of Brevundimonas subvibrioides ATCC 15264, version 2.01. It holds 46 reactions and 25 genes.

- AMP + ATP ⇌ 2 ADP in the cytosol. Adenylate Kinase (EC 2.7.4.3), encoded by BRESU_RS07530. Rhea 12976; KEGG R00127; MetaNetX MNXR95450.
- ATP → 3,5-cyclic AMP(1-) + Diphosphate in the cytosol. Adenylate Cyclase (EC 4.6.1.1), encoded by BRESU_RS16370 or BRESU_RS16370. Rhea 15392; KEGG R00089; MetaNetX MNXR95444.
- ADPribose + H2O → AMP + 2 H+ + alpha-D-Ribose 5-phosphate in the cytosol. ADPribose Diphosphatase (EC 3.6.1.13), encoded by BRESU_RS07980. MetaNetX MNXR95480.
- L-aspartate + GTP + IMP → N6-(1,2-Dicarboxyethyl)-AMP + GDP + 2 H+ + phosphate in the cytosol. Adenylosuccinate Synthase (EC 6.3.4.4), encoded by BRESU_RS06310. Rhea 15756; KEGG R01135; MetaNetX MNXR95495.
- AMP + H2O → Adenine + alpha-D-Ribose 5-phosphate in the cytosol. AMP nucleosidase (EC 3.2.2.4), encoded by BRESU_RS03275. MetaNetX MNXR68363.
- H2O + adenosine 3,5-bismonophosphate(4-) → AMP + phosphate in the cytosol. 3, 5-Bisphosphate Nucleotidase (EC 3.1.3.7, 3.1.3.97), encoded by BRESU_RS05895. Rhea 10043; KEGG R00188; MetaNetX MNXR96321.
- ATP + Cytidine → ADP + CMP + H+ in the cytosol. ATPcytidine 5-Phosphotransferase (EC 2.7.1.213, 2.7.1.48), encoded by BRESU_RS11575. Rhea 24677; KEGG R00513; MetaNetX MNXR97041.
- Cytidine + GTP → CMP + GDP + H+ in the cytosol. cytidine kinase (GTP) (EC 2.7.1.213, 2.7.1.48), encoded by BRESU_RS11575. Rhea 28165; KEGG R00517; MetaNetX MNXR97042.
- ATP + CMP ⇌ ADP + CDP in the cytosol. Cytidylate Kinase (CMP) (EC 2.7.4.14, 2.7.4.25), encoded by BRESU_RS03920. Rhea 11603; KEGG R00512; MetaNetX MNXR97047.
- ATP + CDP ⇌ ADP + CTP in the cytosol. Nucleoside-Diphosphate Kinase (ATP:CDP) (EC 2.7.4.6), encoded by BRESU_RS11020. Rhea 25240; KEGG R00570; MetaNetX MNXR101936.
- CTP + H2O + H+ → Ammonium + UTP in the cytosol. dCTP deaminase (EC 3.5.4.13), encoded by BRESU_RS03130. MetaNetX MNXR82167.
- ATP + Ammonium + UTP → ADP + CTP + 2 H+ + phosphate in the cytosol. CTP Synthase (NH3) (EC 6.3.4.2), encoded by BRESU_RS10595. Rhea 16600; KEGG R00571; MetaNetX MNXR96944.
- Cytidine + UTP → CMP + H+ + UDP in the cytosol. UTPcytidine 5-phosphotransferase (EC 2.7.1.48), encoded by BRESU_RS11575. MetaNetX MNXR73672.
- ATP + UDP ⇌ ADP + UTP in the cytosol. Nucleoside-Diphosphate Kinase (ATP:UDP) (EC 2.7.4.6), encoded by BRESU_RS11020. Rhea 25101; KEGG R00156; MetaNetX MNXR101935.
- CDP + Reduced thioredoxin → dCDP + H2O + Oxidized thioredoxin in the cytosol. Ribonucleoside-Diphosphate Reductase (CDP) (EC 1.17.4.1), encoded by BRESU_RS00615 or BRESU_RS00915. KEGG R02024; MetaNetX MNXR104064.
- ATP + dCMP ⇌ ADP + dCDP in the cytosol. Cytidylate Kinase (dCMP) (EC 2.7.4.13, 2.7.4.14, 2.7.4.25), encoded by BRESU_RS03920. Rhea 25097; KEGG R01665; MetaNetX MNXR97053.
- ATP + dCDP ⇌ ADP + dCTP in the cytosol. Nucleoside-Diphosphate Kinase (ATP:dCDP) (EC 2.7.4.6), encoded by BRESU_RS11020. Rhea 27681; KEGG R02326; MetaNetX MNXR101939.
- dCTP + H2O + H+ → dUTP + Ammonium in the cytosol. dCTP deaminase (EC 3.5.4.13), encoded by BRESU_RS03130. Rhea 22683; KEGG R02325; MetaNetX MNXR97201.
- ATP + dUDP ⇌ ADP + dUTP in the cytosol. Nucleoside-Diphosphate Kinase (ATP:dUDP) (EC 2.7.4.6), encoded by BRESU_RS11020. Rhea 28585; KEGG R02331; MetaNetX MNXR101938.
- 2-deoxyadenosine + H2O + H+ → Deoxyinosine + Ammonium in the cytosol. Deoxyadenosine Deaminase (EC 3.5.4.4), encoded by BRESU_RS13540. Rhea 28193; KEGG R02556; MetaNetX MNXR97076.
- ATP + dGMP ⇌ ADP + dGDP in the cytosol. Deoxyguanylate Kinase (dGMP:ATP) (EC 2.7.4.12, 2.7.4.13, 2.7.4.8), encoded by BRESU_RS12890. Rhea 12700; KEGG R02090; MetaNetX MNXR97320.
- ATP + dGDP ⇌ ADP + dGTP in the cytosol. Nucleoside-Diphosphate Kinase (ATP:dGDP) (EC 2.7.4.6), encoded by BRESU_RS11020. Rhea 27693; KEGG R01857; MetaNetX MNXR96118.
- dGTP + H2O → Deoxyguanosine + triphosphate(5-) in the cytosol. Nucleoside triphosphate tripolyhydrolase (EC 3.1.5.1), encoded by BRESU_RS14940. MetaNetX MNXR69563.
- AMP + triphosphate(5-) ⇌ ADP + Diphosphate in the cytosol. adenylate kinase (Inorganic triphosphate) (EC 2.7.4.3), encoded by BRESU_RS07530. MetaNetX MNXR480.
- Guanosine + H2O → Guanine + D-ribose in the cytosol. Guanosine ribohydrolase (EC 3.2.2.1), encoded by BRESU_RS15980. MetaNetX MNXR69180.
- H2O + IMP + NAD+ → H+ + NADH + Xanthosine 5-phosphate in the cytosol. IMP Dehydrogenase (EC 1.1.1.205), encoded by BRESU_RS13680 or BRESU_RS08065. Rhea 11711; KEGG R01130; MetaNetX MNXR100830.
- ATP + L-glutamine + H2O + Xanthosine 5-phosphate → AMP + L-glutamate + GMP + 2 H+ + Diphosphate in the cytosol. GMP Synthase (EC 6.3.5.2), encoded by BRESU_RS08090. Rhea 11683; KEGG R01231; MetaNetX MNXR100384.
- ATP + GMP ⇌ ADP + GDP in the cytosol. Guanylate Kinase (GMP:ATP) (EC 2.7.4.8), encoded by BRESU_RS12890. Rhea 20783; KEGG R00332; MetaNetX MNXR100144.
- dATP + GMP ⇌ dADP + GDP in the cytosol. guanylate kinase (GMPdATP) (EC 2.7.4.8), encoded by BRESU_RS12890. MetaNetX MNXR69139.
- ATP + dADP ⇌ ADP + dATP in the cytosol. Nucleoside-Diphosphate Kinase (ATP:dADP) (EC 2.7.4.6), encoded by BRESU_RS11020. Rhea 27677; KEGG R01137; MetaNetX MNXR101940.
- ATP + dAMP(2-) ⇌ ADP + dADP in the cytosol. ATP:AMP Phosphotransferase Ec:2.7.4.11, encoded by BRESU_RS07530. MetaNetX MNXR68634.
- H2O + Inosine → Hypoxanthine + D-ribose in the cytosol. Inosine hydrolase (EC 3.2.2.8), encoded by BRESU_RS15980. MetaNetX MNXR69281.
- ATP + GDP ⇌ ADP + GTP in the cytosol. Nucleoside-Diphosphate Kinase (ATP:GDP) (EC 2.7.4.6), encoded by BRESU_RS11020. Rhea 27689; KEGG R00330; MetaNetX MNXR96119.
- H2O + Guanosine 3,5-bis(diphosphate) → GDP + Diphosphate in the cytosol. guanosine-3,5-bis(diphosphate) 3-diphosphatase (EC 3.1.7.2), encoded by BRESU_RS12480. MetaNetX MNXR69771.
- ADP + Reduced thioredoxin → dADP + H2O + Oxidized thioredoxin in the cytosol. Ribonucleoside-Diphosphate Reductase (ADP) (EC 1.17.4.1), encoded by BRESU_RS00615 or BRESU_RS00915. KEGG R02017; MetaNetX MNXR104060.
- GDP + Reduced thioredoxin → dGDP + H2O + Oxidized thioredoxin in the cytosol. Ribonucleoside-Diphosphate Reductase (GDP) (EC 1.17.4.1), encoded by BRESU_RS00615 or BRESU_RS00915. KEGG R02019; MetaNetX MNXR104062.
- Reduced thioredoxin + UDP → dUDP + H2O + Oxidized thioredoxin in the cytosol. Ribonucleoside-Diphosphate Reductase (UDP) (EC 1.17.4.1), encoded by BRESU_RS00615 or BRESU_RS00915. KEGG R02018; MetaNetX MNXR104066.
- ATP + H+ + sulfate → 5-adenylyl sulfate(2-) + Diphosphate in the cytosol. Sulfate Adenylyltransferase (EC 2.7.7.4), encoded by BRESU_RS07350 or BRESU_RS07345. KEGG R00529; MetaNetX MNXR104240.
- 5-adenylyl sulfate(2-) + ATP → ADP + H+ + Phosphoadenosine phosphosulfate in the cytosol. Adenylyl-Sulfate Kinase (EC 2.7.1.25), encoded by BRESU_RS07345. Rhea 24155; KEGG R00509; MetaNetX MNXR95159.
- dUMP + 5,10-Methylenetetrahydrofolate → 7,8-Dihydrofolate + dTMP in the cytosol. Thymidylate Synthase (EC 2.1.1.45), encoded by BRESU_RS12330. KEGG R02101; MetaNetX MNXR104889.
- ATP + dTMP → ADP + dTDP in the cytosol. DTMP Kinase (EC 2.7.4.12, 2.7.4.13, 2.7.4.9), encoded by BRESU_RS09900. Rhea 13520; KEGG R02094; MetaNetX MNXR97804.
- ATP + dTDP ⇌ ADP + dTTP in the cytosol. Nucleoside-Diphosphate Kinase (ATP:dTDP) (EC 2.7.4.6), encoded by BRESU_RS11020. Rhea 27685; KEGG R02093; MetaNetX MNXR101937.
- ATP + UMP → ADP + UDP in the cytosol. uridylate kinase (UMP) (EC 2.7.4.22), no gene assigned.
- H2O + xanthosine → D-ribose + Xanthine in the cytosol. Xanthosine hydrolase (EC 3.2.2.8), encoded by BRESU_RS15980. MetaNetX MNXR70077.
- Cytidine + ITP(3-) → CMP + H+ + IDP(3-) in the cytosol. ITPcytidine 5-phosphotransferase (EC 2.7.4.14), encoded by BRESU_RS03920. MetaNetX MNXR73711.
- ATP + IDP(3-) ⇌ ADP + ITP(3-) in the cytosol. Nucleoside-Diphosphate Kinase (ATP:IDP) (EC 2.7.4.6), encoded by BRESU_RS11020. Rhea 30350; KEGG R00722; MetaNetX MNXR101941.

Genes: BRESU_RS07530, BRESU_RS16370, BRESU_RS07980, BRESU_RS07345, BRESU_RS06310, BRESU_RS03275, BRESU_RS05895, BRESU_RS10595, BRESU_RS11575, BRESU_RS03920, BRESU_RS13540, BRESU_RS03130, BRESU_RS12890, BRESU_RS09900, BRESU_RS08090, BRESU_RS15980, BRESU_RS13680, BRESU_RS08065, BRESU_RS11020, BRESU_RS14940, BRESU_RS12480, BRESU_RS00615, BRESU_RS00915, BRESU_RS07350, BRESU_RS12330